Purine nucleotide biosynthesis in Alitibacter langaaensis DSM 22999

Class: Purine metabolism. Proteins placed by automatic annotation (unreviewed entries).

Other members. Genes: purR (C8D76_10863, A0A2U0SQ65)
